Phenylalanine metabolism - Clostridium hylemonae
KEGG pathway chyl00360
Organism: Clostridium hylemonae (Prokaryotes > Bacteria > Clostridia > Lachnoclostridium)
The steps and any description are KEGG's general ones. This genome's genes are matched to them by orthology.
Class: Metabolism > Amino acid metabolism

## Reactions
* Phenylacetic acid => Phenylacetyl-CoA. ATP + Phenylacetic acid + CoA <=> AMP + Diphosphate + Phenylacetyl-CoA (R02539, EC 6.2.1.30). Catalysed by phenylacetate-CoA ligase: paaK-1 (CE91St63_10820), paaK (CE91St63_10860), CE91St63_24030.
* alpha-Oxo-benzeneacetic acid => Benzoyl-CoA. alpha-Oxo-benzeneacetic acid + CoA + NAD+ <=> Benzoyl-CoA + CO2 + NADH + H+ (R02450, EC 1.2.1.58). Catalysed by phenylglyoxylate dehydrogenase alpha subunit: porA (CE91St63_20510).
* Phenylpyruvate <=> L-Phenylalanine. L-Phenylalanine + 2-Oxoglutarate <=> Phenylpyruvate + L-Glutamate (R00694, EC 2.6.1.1, 2.6.1.9). Catalysed by aspartate aminotransferase: aspC_1 (CE91St63_06500), aspC_2 (CE91St63_16360); histidinol-phosphate aminotransferase: hisC (CE91St63_10610); aspartate aminotransferase: CE91St63_10600.
* D-Phenylalanine <=> Phenylpyruvate. D-Phenylalanine + 2-Oxoglutarate <=> Phenylpyruvate + D-Glutamate (R01582, EC 2.6.1.21). Catalysed by D-alanine transaminase: CE91St63_00860.
* 2-Phenylacetamide => Phenylacetic acid. 2-Phenylacetamide + H2O <=> Phenylacetic acid + Ammonia (R02540, EC 3.5.1.4). Catalysed by amidase: CE91St63_10030.
